Organism: Clostridium uliginosum. Proteins placed by automatic annotation (unreviewed entries).

Member: glucose-1-phosphate adenylyltransferase (EC 2.7.7.27). Genes: glgC (SAMN05421842_1503, A0A1I1SD77)
  alpha-D-glucose 1-phosphate + ATP + H(+) = ADP-alpha-D-glucose + diphosphate [RHEA:12120]
Member: starch synthase (EC 2.4.1.21). Genes: glgA (SAMN05421842_1506, A0A1I1SDE6)
  [(1->4)-alpha-D-glucosyl](n) + ADP-alpha-D-glucose = [(1->4)-alpha-D-glucosyl](n+1) + ADP + H(+) [RHEA:18189]
Other members. Genes: glgB (SAMN05421842_1507, A0A1I1SDZ5)

Pathway: glycogen biosynthesis (glycan biosynthesis) in Clostridium uliginosum.
